1,6-anhydro-N-acetylmuramate degradation in Brucella cytisi

Class: Amino-sugar metabolism. Proteins placed by automatic annotation (unreviewed entries).

Member: anhydro-N-acetylmuramic acid kinase (EC 2.7.1.170). Genes: anmK (BLA27_23585, A0A1J6HF60)
  1,6-anhydro-N-acetyl-beta-muramate + ATP + H2O = N-acetyl-D-muramate 6-phosphate + ADP + H(+) [RHEA:24952]
Member: N-acetylmuramic acid 6-phosphate etherase (EC 4.2.1.126). Genes: murQ (BLA27_23615, A0A1J6HET1)
  N-acetyl-D-muramate 6-phosphate + H2O = N-acetyl-D-glucosamine 6-phosphate + (R)-lactate [RHEA:26410]
